Cholesterol metabolism in Bacteroides uniformis ERR2221281
Subsystem of AGORA2 Bacteroides uniformis ERR2221281, a genome-scale metabolic model of Bacteroides uniformis ERR2221281, version 2.01. It holds 4 reactions and 3 genes.

1. Dimethylallyltranstransferase (DMATT), EC 2.5.1.1
   Dimethylallyl diphosphate + Isopentenyl diphosphate -> Geranyl diphosphate + Diphosphate  (cytosol)
   Genes: unknown gene and ERR2221281.contigs.RAST.CDS.632 and unknown genes
   Rhea 22411; KEGG R01658; MetaNetX MNXR97512

2. Geranyltranstransferase (GRTT), EC 2.5.1.10
   Geranyl diphosphate + Isopentenyl diphosphate -> Farnesyl diphosphate + Diphosphate  (cytosol)
   Genes: ERR2221281.contigs.RAST.CDS.632 and unknown genes
   Rhea 19364; KEGG R02003; MetaNetX MNXR99634

3. Farnesyltranstransferase (FRTT), EC 2.5.1.29
   Farnesyl diphosphate + Isopentenyl diphosphate -> 2-trans,6-trans,10-trans-geranylgeranyl diphosphate(3-) + Diphosphate  (cytosol)
   Genes: ERR2221281.contigs.RAST.CDS.632
   MetaNetX MNXR55435

4. Farnesyltranstransferase (Trans, Trans, Cis-Geranylgeranyl Diphosphate-Generating) (FT), EC 2.5.1.-
   Farnesyl diphosphate + Isopentenyl diphosphate -> Diphosphate + trans,trans,cis-Geranylgeranyl diphosphate  (cytosol)
   Genes: ERR2221281.contigs.RAST.CDS.119 or ERR2221281.contigs.RAST.CDS.2347
   MetaNetX MNXR99666

Genes: ERR2221281.contigs.RAST.CDS.632, ERR2221281.contigs.RAST.CDS.119, ERR2221281.contigs.RAST.CDS.2347